# Pentose phosphate pathway - Nissabacter sp. SGAir0207
KEGG pathway nig00030
Organism: Nissabacter sp. SGAir0207 (Prokaryotes > Bacteria > Enterobacteria > Nissabacter)
Projected from a reference pathway through KEGG orthologs, so not all of it need apply to this organism.
Class: Metabolism > Carbohydrate metabolism

[Pentose phosphate pathway (Pentose phosphate cycle) (module M00004, complete in this genome)]
1) beta-D-Glucose 6-phosphate => D-Glucono-1,5-lactone 6-phosphate. beta-D-Glucose 6-phosphate + NADP+ <=> D-Glucono-1,5-lactone 6-phosphate + NADPH + H+ (R02736, EC 1.1.1.363, 1.1.1.49). Catalysed by glucose-6-phosphate 1-dehydrogenase: zwf (C1N62_07685). Alternatively: beta-D-Glucose 6-phosphate + NAD+ <=> D-Glucono-1,5-lactone 6-phosphate + NADH + H+ (R10907, EC 1.1.1.363). Catalysed by glucose-6-phosphate 1-dehydrogenase: zwf.
2) D-Glucono-1,5-lactone 6-phosphate => 6-Phospho-D-gluconate. D-Glucono-1,5-lactone 6-phosphate + H2O <=> 6-Phospho-D-gluconate (R02035, EC 3.1.1.31). Catalysed by 6-phosphogluconolactonase: pgl (C1N62_07690); 6-phosphogluconolactonase: C1N62_11690.
3) 6-Phospho-D-gluconate => D-Ribulose 5-phosphate. 6-Phospho-D-gluconate + NADP+ <=> D-Ribulose 5-phosphate + CO2 + NADPH + H+ (R01528, EC 1.1.1.44). Catalysed by 6-phosphogluconate dehydrogenase: C1N62_06435. Alternatively: 6-Phospho-D-gluconate + NAD+ <=> D-Ribulose 5-phosphate + CO2 + NADH + H+ (R10221, EC 1.1.1.343). Catalysed by 6-phosphogluconate dehydrogenase: C1N62_06435.
4) D-Ribulose 5-phosphate <=> D-Xylulose 5-phosphate (R01529, EC 5.1.3.1). Catalysed by ribulose-phosphate 3-epimerase: C1N62_01105.
5) From the product of step 3: D-Ribulose 5-phosphate <=> D-Ribose 5-phosphate. D-Ribose 5-phosphate <=> D-Ribulose 5-phosphate (R01056, EC 5.3.1.6). Catalysed by ribose 5-phosphate isomerase A: C1N62_02840.
6) D-Ribose 5-phosphate + D-Xylulose 5-phosphate <=> Sedoheptulose 7-phosphate + D-Glyceraldehyde 3-phosphate. Sedoheptulose 7-phosphate + D-Glyceraldehyde 3-phosphate <=> D-Ribose 5-phosphate + D-Xylulose 5-phosphate (R01641, EC 2.2.1.1). Catalysed by transketolase: C1N62_17670, C1N62_17675, tkt (C1N62_02800), tkt (C1N62_04320), C1N62_04950, C1N62_04955.
7) Sedoheptulose 7-phosphate + D-Glyceraldehyde 3-phosphate <=> D-Erythrose 4-phosphate + D-Fructose 6-phosphate (R08575, EC 2.2.1.2). Catalysed by transaldolase: tal (C1N62_14620), tal (C1N62_04325).
8) D-Erythrose 4-phosphate + D-Xylulose 5-phosphate <=> D-Fructose 6-phosphate + D-Glyceraldehyde 3-phosphate. D-Fructose 6-phosphate + D-Glyceraldehyde 3-phosphate <=> D-Erythrose 4-phosphate + D-Xylulose 5-phosphate (R01067, EC 2.2.1.1). Catalysed by transketolase: C1N62_17670, C1N62_17675, tkt, C1N62_04950, C1N62_04955.
9) D-Fructose 6-phosphate <=> alpha-D-Glucose 6-phosphate. alpha-D-Glucose 6-phosphate <=> D-Fructose 6-phosphate (R13199, EC 5.3.1.9). Catalysed by glucose-6-phosphate isomerase: C1N62_15845; glucose-6-phosphate isomerase, archaeal: C1N62_14495, C1N62_14535, C1N62_14540.
10) alpha-D-Glucose 6-phosphate <=> beta-D-Glucose 6-phosphate (R02739, EC 5.3.1.9). Catalysed by glucose-6-phosphate isomerase: C1N62_15845; glucose-6-phosphate isomerase, archaeal: C1N62_14495, C1N62_14535, C1N62_14540.

[Formaldehyde assimilation, ribulose monophosphate pathway (module M00345, partly present)]
1) D-Ribulose 5-phosphate + Formaldehyde <=> D-arabino-Hex-3-ulose 6-phosphate. Reaction R05338. No gene is listed for this step.
2) D-arabino-Hex-3-ulose 6-phosphate <=> D-Fructose 6-phosphate. Reaction R05339. No gene is listed for this step.
3) D-Fructose 6-phosphate => D-Fructose 1,6-bisphosphate. ATP + D-Fructose 6-phosphate <=> ADP + D-Fructose 1,6-bisphosphate (R00756, EC 2.7.1.11). Catalysed by 6-phosphofructokinase 1: pfkA (C1N62_16930).
4) D-Fructose 1,6-bisphosphate <=> D-Glyceraldehyde 3-phosphate. D-Fructose 1,6-bisphosphate <=> Glycerone phosphate + D-Glyceraldehyde 3-phosphate (R01068, EC 4.1.2.13). Catalysed by fructose-bisphosphate aldolase, class II: C1N62_02815, kbaY (C1N62_08745).

[Further reactions]
* 2-Dehydro-3-deoxy-6-phospho-D-gluconate <=> D-Glyceraldehyde 3-phosphate + Pyruvate (R05605, EC 4.1.2.14). Catalysed by 2-dehydro-3-deoxyphosphogluconate aldolase / (4S)-4-hydroxy-2-oxoglutarate aldolase: C1N62_07695.
* D-Ribose 5-phosphate <=> 5-Phospho-alpha-D-ribose 1-diphosphate. ATP + D-Ribose 5-phosphate <=> AMP + 5-Phospho-alpha-D-ribose 1-diphosphate (R01049, EC 2.7.6.1). Catalysed by ribose-phosphate pyrophosphokinase: C1N62_07430.
* 2-Dehydro-3-deoxy-D-gluconate => 2-Dehydro-3-deoxy-6-phospho-D-gluconate. ATP + 2-Dehydro-3-deoxy-D-gluconate <=> ADP + 2-Dehydro-3-deoxy-6-phospho-D-gluconate (R01541, EC 2.7.1.45). Catalysed by 2-dehydro-3-deoxygluconokinase: C1N62_00080, C1N62_00505.
* D-Xylulose 5-phosphate => D-Glyceraldehyde 3-phosphate. D-Xylulose 5-phosphate + Orthophosphate <=> Acetyl phosphate + D-Glyceraldehyde 3-phosphate + H2O (R01621, EC 4.1.2.9). Catalysed by xylulose-5-phosphate/fructose-6-phosphate phosphoketolase: C1N62_20320.
* D-Fructose 1,6-bisphosphate => D-Fructose 6-phosphate. D-Fructose 1,6-bisphosphate + H2O <=> D-Fructose 6-phosphate + Orthophosphate (R00762, EC 3.1.3.11). Catalysed by fructose-1,6-bisphosphatase II: glpX (C1N62_16895); fructose-1,6-bisphosphatase I: C1N62_01955.
* alpha-D-Glucose 6-phosphate <=> beta-D-Fructose 6-phosphate (R02740, EC 5.3.1.9). Catalysed by glucose-6-phosphate isomerase: C1N62_15845; glucose-6-phosphate isomerase, archaeal: C1N62_14495, C1N62_14535, C1N62_14540.
* D-Gluconic acid => 6-Phospho-D-gluconate. ATP + D-Gluconic acid <=> ADP + 6-Phospho-D-gluconate (R01737, EC 2.7.1.12). Catalysed by gluconokinase: idnK (C1N62_00790).
* D-Gluconic acid <=> 2-Keto-D-gluconic acid. D-Gluconic acid + NADP+ <=> 2-Keto-D-gluconic acid + NADPH + H+ (R01739, EC 1.1.1.215). Catalysed by glyoxylate/hydroxypyruvate/2-ketogluconate reductase: C1N62_00070.
* D-Gluconic acid => 2-Keto-D-gluconic acid. D-Gluconic acid + FAD <=> 2-Keto-D-gluconic acid + FADH2 (R01741, EC 1.1.99.3). Catalysed by gluconate 2-dehydrogenase alpha chain: C1N62_17705, C1N62_19450, C1N62_19560; gluconate 2-dehydrogenase gamma chain: C1N62_17700, C1N62_19445, C1N62_19565.
* D-Glucose => D-Glucono-1,5-lactone. D-Glucose + Quinone <=> D-Glucono-1,5-lactone + Hydroquinone (R00305, EC 1.1.5.9). Catalysed by glucose dehydrogenase: C1N62_20780.
* D-Ribose <=> D-Ribose 5-phosphate. ATP + D-Ribose <=> ADP + D-Ribose 5-phosphate (R01051, EC 2.7.1.15). Catalysed by ribokinase: C1N62_17365.
* alpha-D-Ribose 1-phosphate <=> D-Ribose 5-phosphate (R01057, EC 5.4.2.2, 5.4.2.7). Catalysed by phosphoglucomutase: C1N62_11995; phosphopentomutase: deoB (C1N62_14755).
* 2-Deoxy-D-ribose 1-phosphate <=> 2-Deoxy-D-ribose 5-phosphate (R02749, EC 5.4.2.7). Catalysed by phosphopentomutase: deoB.
* 2-Deoxy-D-ribose 5-phosphate <=> D-Glyceraldehyde 3-phosphate. 2-Deoxy-D-ribose 5-phosphate <=> D-Glyceraldehyde 3-phosphate + Acetaldehyde (R01066, EC 4.1.2.4). Catalysed by deoxyribose-phosphate aldolase: C1N62_14765.
* Deoxyribose <=> 2-Deoxy-D-ribose 5-phosphate. 2-Deoxy-D-ribose 5-phosphate + ADP <=> Deoxyribose + ATP (R02750, EC 2.7.1.15). Catalysed by ribokinase: C1N62_17365.
* D-Glucose => D-Glucono-1,5-lactone. D-Glucose + Ubiquinone <=> D-Glucono-1,5-lactone + Ubiquinol (R06620, EC 1.1.5.2). Catalysed by quinoprotein glucose dehydrogenase: C1N62_20230.
* 2-Amino-2-deoxy-D-gluconate => D-Glucosaminate-6-phosphate. 2-Amino-2-deoxy-D-gluconate + Protein N(pi)-phospho-L-histidine <=> D-Glucosaminate-6-phosphate + Protein histidine (R10407, EC 2.7.1.203). Catalysed by D-glucosaminate PTS system EIID component: C1N62_14530.

[Modules complete in this genome]
* Glucuronate degradation, glucuronate => pyruvate + glyceraldehyde-3P (M00061)
* Pentose phosphate pathway (Pentose phosphate cycle) (M00004)
* PRPP biosynthesis, ribose-5P => PRPP (M00005)
* Pentose phosphate pathway, oxidative phase, glucose-6P => ribulose-5P (M00006)
* Pentose phosphate pathway, non-oxidative phase, fructose-6P => ribose-5P (M00007)
